Tricarboxylic acid cycle in Mucilaginibacter limnophilus

Class: Carbohydrate metabolism. Proteins placed by automatic annotation (unreviewed entries).

Sub-pathway: (S)-malate from fumarate
Step 1 of 1: fumarate hydratase (EC 4.2.1.2). Genes: fumC (EOD41_05225, A0A437MUM7)
  (S)-malate = fumarate + H2O [RHEA:12460]

Sub-pathway: oxaloacetate from (S)-malate (quinone route)
Step 1 of 1: malate dehydrogenase (quinone) (EC 1.1.5.4). Genes: mqo (EOD41_02385, A0A437MYS4)
  (S)-malate + a quinone = a quinol + oxaloacetate [RHEA:46012]

Sub-pathway: isocitrate from oxaloacetate
Step 1 of 2: citrate synthase (unknown stereospecificity) (EC 2.3.3.16); citrate (Si)-synthase (EC 2.3.3.1). Genes: EOD41_18250 (A0A3S3TEM8)
  oxaloacetate + acetyl-CoA + H2O = citrate + CoA + H(+) [RHEA:16845]
Step 2 of 2: aconitate hydratase (EC 4.2.1.3). Genes: EOD41_20130 (A0A3S2Y0H6)
  citrate = D-threo-isocitrate [RHEA:10336]

Sub-pathway: succinate from succinyl-CoA (ligase route)
Step 1 of 1: succinate--CoA ligase (ADP-forming) (EC 6.2.1.5); succinate--CoA ligase (GDP-forming) (EC 6.2.1.4). Genes: sucD (EOD41_13620, A0A437MQT1), sucC (EOD41_03110, A0A437MZ36)
  succinate + ATP + CoA = succinyl-CoA + ADP + phosphate [RHEA:17661]
  GTP + succinate + CoA = succinyl-CoA + GDP + phosphate [RHEA:22120]
